Organism: Homo sapiens

Components:
- ZNF423 (Zinc finger protein 423, UniProt Q2M1K9)
- ZNF521 (Zinc finger protein 521, UniProt Q96K83)

hu.MAP: huMAP3_08730.1
Evidence: machine learning method evidence used in automatic assertion (ECO:0008004)

Complex: Predicted complex ZNF423-ZNF521
Complex Portal accession: CPX-20248